Organism: Acer truncatum
Source: MapMan bin assignment (PLAZA 5.0)

Genes assigned to this bin (3):
- Atru.chr2.964
- Atru.chr2.939
- Atru.chr4.2066

MapMan bin: Protein modification > phosphorylation > CAMK protein kinase superfamily > PEP carboxylase kinase (PPCK)
Identifier: 18.4.5.7
Parent bin: Protein modification > phosphorylation > CAMK protein kinase superfamily
